MapMan bin: Carbohydrate metabolism > starch metabolism > synthesis > starch debranching enzyme
Species: Ostreococcus lucimarinus
Database: MapMan bin assignment (Mercator4 X4, Ensembl Plants 39)
Identifier: 3.2.1.6
Parent bin: Carbohydrate metabolism > starch metabolism > synthesis

Genes assigned to this bin (2):
- OSTLU_19757 (predicted protein)
- OSTLU_43578 (hypothetical protein)
